# Oxidative phosphorylation - Niveispirillum cyanobacteriorum
KEGG pathway ncb00190
Organism: Niveispirillum cyanobacteriorum (Prokaryotes > Bacteria > Alphaproteobacteria > Niveispirillum)
Projected from a reference pathway through KEGG orthologs, so not all of it need apply to this organism.
Class: Metabolism > Energy metabolism

## Reactions
Succinate + Quinone => Fumarate + Hydroquinone. Quinone + Succinate <=> Hydroquinone + Fumarate (R02164, EC 1.3.5.1). Catalysed by succinate dehydrogenase flavoprotein subunit: C0V82_07070; succinate dehydrogenase iron-sulfur subunit: C0V82_07075; succinate dehydrogenase cytochrome b subunit: sdhC (C0V82_07060); succinate dehydrogenase membrane anchor subunit: sdhD (C0V82_07065).
Ubiquinone + NADH + H+ => Ubiquinol + NAD+. Ubiquinone + NADH + H+ + 4 H+ <=> Ubiquinol + NAD+ + 4 H+ (R11945, EC 7.1.1.2). Catalysed by NADH-quinone oxidoreductase subunit A: C0V82_00785; NADH-quinone oxidoreductase subunit B: C0V82_00790; NADH-quinone oxidoreductase subunit C: C0V82_00795; NADH-quinone oxidoreductase subunit D: C0V82_00800; NADH-quinone oxidoreductase subunit E: C0V82_00805; NADH-quinone oxidoreductase subunit F: C0V82_00810; NADH-quinone oxidoreductase subunit G: C0V82_00815; NADH-quinone oxidoreductase subunit H: C0V82_00820; NADH-quinone oxidoreductase subunit I: C0V82_00825; NADH-quinone oxidoreductase subunit J: C0V82_00830; NADH-quinone oxidoreductase subunit K: C0V82_00835; NADH-quinone oxidoreductase subunit L: C0V82_00840; NADH-quinone oxidoreductase subunit M: C0V82_00845; NADH-quinone oxidoreductase subunit N: C0V82_00850.

## Other genes on the map
C0V82_05375: FAD-dependent oxidoreductase [K03885; EC 1.6.5.9]
petA (C0V82_09855): ubiquinol-cytochrome c reductase iron-sulfur subunit [K00411; EC 7.1.1.8]
C0V82_09860: cytochrome b [K00412]
C0V82_09865: cytochrome c1 [K00413]
C0V82_06740: protoheme IX farnesyltransferase [K02257; EC 2.5.1.141]
C0V82_06730: cytochrome c oxidase subunit 3 [K02276; EC 7.1.1.9]
ctaD (C0V82_06745): cytochrome c oxidase subunit I [K02274; EC 7.1.1.9]
coxB (C0V82_06750): cytochrome c oxidase subunit II [K02275; EC 7.1.1.9]
C0V82_06735: cytochrome c oxidase assembly protein [K02258]
C0V82_14650: heme A synthase [K02259; EC 1.17.99.9]
ccoN (C0V82_20755): cytochrome-c oxidase, cbb3-type subunit I [K00404; EC 7.1.1.9]
ccoN (C0V82_21620): cytochrome-c oxidase, cbb3-type subunit I [K00404; EC 7.1.1.9]
ccoO (C0V82_20760): cytochrome-c oxidase, cbb3-type subunit II [K00405]
ccoO (C0V82_21615): cytochrome-c oxidase, cbb3-type subunit II [K00405]
C0V82_20765: CcoQ/FixQ family Cbb3-type cytochrome c oxidase assembly chaperone [K00407]
C0V82_21610: cbb3-type cytochrome c oxidase subunit 3 [K00407]
ccoP (C0V82_20770): cytochrome-c oxidase, cbb3-type subunit III [K00406]
ccoP (C0V82_21605): cytochrome-c oxidase, cbb3-type subunit III [K00406]
C0V82_05230: cytochrome d terminal oxidase subunit 1 [K00425; EC 7.1.1.7]
cydB (C0V82_05225): cytochrome d ubiquinol oxidase subunit II [K00426; EC 7.1.1.7]
C0V82_05220: cytochrome bd-I oxidase subunit CydX [K00424; EC 7.1.1.7]
C0V82_12860: cytochrome c family protein [K08738]
C0V82_16740: cytochrome C [K08738]
C0V82_16955: cytochrome c family protein [K08738]
C0V82_17465: cytochrome c family protein [K08738]
C0V82_18010: cytochrome c family protein [K08738]
C0V82_00625: F0F1 ATP synthase subunit alpha [K02111; EC 7.1.2.2, 7.2.2.1]
C0V82_20495: F0F1 ATP synthase subunit alpha [K02111; EC 7.1.2.2, 7.2.2.1]
atpD (C0V82_00635): F0F1 ATP synthase subunit beta [K02112; EC 7.1.2.2, 7.2.2.1]
C0V82_20530: F0F1 ATP synthase subunit beta [K02112; EC 7.1.2.2, 7.2.2.1]
C0V82_00630: F0F1 ATP synthase subunit gamma [K02115]
C0V82_00620: F0F1 ATP synthase subunit delta [K02113]
atpC (C0V82_00640): ATP synthase F1 subunit epsilon [K02114]
C0V82_20525: F0F1 ATP synthase subunit epsilon [K02114]
C0V82_06775: F0F1 ATP synthase subunit A [K02108]
atpB (C0V82_20510): ATP synthase F0 subunit A [K02108]
C0V82_06760: F0F1 ATP synthase subunit B [K02109]
C0V82_06765: ATPase [K02109]
C0V82_20500: hypothetical protein [K02109]
C0V82_06770: F0F1 ATP synthase subunit C [K02110]
atpE (C0V82_20505): ATP synthase F0 subunit C [K02110]
C0V82_14940: inorganic diphosphatase [K01507; EC 3.6.1.1]
C0V82_03175: RNA degradosome polyphosphate kinase [K00937; EC 2.7.4.1]

## Modules complete in this genome
Cytochrome c oxidase, cbb3-type (M00156)
Cytochrome bd ubiquinol oxidase (M00153)
NADH:quinone oxidoreductase, prokaryotes (M00144)
Succinate dehydrogenase, prokaryotes (M00149)
Cytochrome bc1 complex respiratory unit (M00151)
Cytochrome c oxidase, prokaryotes (M00155)
F-type ATPase, prokaryotes and chloroplasts (M00157)
